MapMan bin: Protein biosynthesis > ribosome biogenesis > small ribosomal subunit (SSU) > SSU proteome > component RPS18
Species: Carica papaya
Database: MapMan bin assignment (PLAZA 5.0)
Identifier: 17.1.3.1.20
Parent bin: Protein biosynthesis > ribosome biogenesis > small ribosomal subunit (SSU) > SSU proteome

Genes assigned to this bin (3):
- Cpa.g.sc26.83
- Cpa.g.sc26.84
- Cpa.g.sc58.110
